Cysteine biosynthesis in Proteiniborus MB09-C3

Genome GCF_030263895.1 (Clostridia); 2 of 8 orthologous groups present.

- CysE, Serine acetyltransferase (COG1045; EC 2.3.1.30): QO263_RS05270 (WP_285627258.1, 223 aa)
- CysK, Cysteine synthase (COG0031; EC 2.5.1.47): QO263_RS11270 (WP_285621328.1, 305 aa), QO263_RS13850 (WP_285622617.1, 472 aa), QO263_RS16135 (WP_285623595.1, 346 aa)
Not found in this genome: CysN (COG2895), MET3 (COG2046), CysC (COG0529), CysH (COG0175), CysJ (COG0369), CysI (COG0155)
